Path2Models BMID000000141043: Benzoxazinoid biosynthesis
Organism: Pantoea vagans (strain C9-1)
1 reaction and 1 gene.
The model assigns no subsystems; reactions are grouped by the KEGG pathway of their KEGG reaction, so a group may be only a fragment of its pathway. Arrows are two-way because the pipeline did not curate directions.

reaction | equation | compartment | EC | gene rule | PMID
MNXR5141_i: (1S,2R)-1-C-(indol-3-yl)glycerol 3-phosphate D-glyceraldehyde-3-phosphate-lyase | indole + D-glyceraldehyde 3-phosphate <-> (1S,2R)-1-C-(indol-3-yl)glycerol 3-phosphate(2-) | intracellular | 4.1.2.8, 4.2.1.20 | Pvag_1509 | -